A KEGG organism pathway
Organism: Paraburkholderia xenovorans LB400 (Prokaryotes > Bacteria > Betaproteobacteria > Paraburkholderia)
Derived from the reference map by orthology, which does not show that the pathway is active here.

Reaction sequence 1
Step 1: beta-D-Glucose 6-phosphate => D-Glucono-1,5-lactone 6-phosphate. beta-D-Glucose 6-phosphate + NADP+ <=> D-Glucono-1,5-lactone 6-phosphate + NADPH + H+ (R02736, EC 1.1.1.363, 1.1.1.49). Catalysed by glucose-6-phosphate 1-dehydrogenase: Bxe_A3452, Bxe_B0215, Bxe_B1764. Alternatively: beta-D-Glucose 6-phosphate + NAD+ <=> D-Glucono-1,5-lactone 6-phosphate + NADH + H+ (R10907, EC 1.1.1.363). Catalysed by glucose-6-phosphate 1-dehydrogenase: Bxe_A3452, Bxe_B0215, Bxe_B1764.
Step 2: D-Glucono-1,5-lactone 6-phosphate => 6-Phospho-D-gluconate. D-Glucono-1,5-lactone 6-phosphate + H2O <=> 6-Phospho-D-gluconate (R02035, EC 3.1.1.31). Catalysed by 6-phosphogluconolactonase: Bxe_A3453, Bxe_C0539; 6-phosphogluconolactonase: Bxe_A3304.
Step 3: 6-Phospho-D-gluconate => D-Ribulose 5-phosphate. 6-Phospho-D-gluconate + NADP+ <=> D-Ribulose 5-phosphate + CO2 + NADPH + H+ (R01528, EC 1.1.1.44). Catalysed by 6-phosphogluconate dehydrogenase: Bxe_B1341, Bxe_B2210. Alternatively: 6-Phospho-D-gluconate + NAD+ <=> D-Ribulose 5-phosphate + CO2 + NADH + H+ (R10221, EC 1.1.1.343). Catalysed by 6-phosphogluconate dehydrogenase: Bxe_B1341, Bxe_B2210.
Step 4: D-Ribulose 5-phosphate <=> D-Xylulose 5-phosphate (R01529, EC 5.1.3.1). Catalysed by ribulose-phosphate 3-epimerase: Bxe_A0463, Bxe_B2446.
Step 5: From the product of step 3: D-Ribulose 5-phosphate <=> D-Ribose 5-phosphate. D-Ribose 5-phosphate <=> D-Ribulose 5-phosphate (R01056, EC 5.3.1.6). Catalysed by ribose 5-phosphate isomerase A: Bxe_A2538.
Step 6: D-Ribose 5-phosphate + D-Xylulose 5-phosphate <=> Sedoheptulose 7-phosphate + D-Glyceraldehyde 3-phosphate. Sedoheptulose 7-phosphate + D-Glyceraldehyde 3-phosphate <=> D-Ribose 5-phosphate + D-Xylulose 5-phosphate (R01641, EC 2.2.1.1). Catalysed by transketolase: Bxe_A0565, Bxe_B1309, Bxe_B2448, Bxe_B2699.
Step 7: Sedoheptulose 7-phosphate + D-Glyceraldehyde 3-phosphate <=> D-Erythrose 4-phosphate + D-Fructose 6-phosphate (R08575, EC 2.2.1.2). Catalysed by transaldolase: Bxe_A3318.
Step 8: D-Erythrose 4-phosphate + D-Xylulose 5-phosphate <=> D-Fructose 6-phosphate + D-Glyceraldehyde 3-phosphate. D-Fructose 6-phosphate + D-Glyceraldehyde 3-phosphate <=> D-Erythrose 4-phosphate + D-Xylulose 5-phosphate (R01067, EC 2.2.1.1). Catalysed by transketolase: Bxe_A0565, Bxe_B1309, Bxe_B2448, Bxe_B2699.
Step 9: D-Fructose 6-phosphate <=> alpha-D-Glucose 6-phosphate. alpha-D-Glucose 6-phosphate <=> D-Fructose 6-phosphate (R13199, EC 5.3.1.9). Catalysed by glucose-6-phosphate isomerase: Bxe_A2287.
Step 10: alpha-D-Glucose 6-phosphate <=> beta-D-Glucose 6-phosphate (R02739, EC 5.3.1.9). Catalysed by glucose-6-phosphate isomerase: Bxe_A2287.

Reaction sequence 2
Step 1: beta-D-Glucose 6-phosphate => D-Glucono-1,5-lactone 6-phosphate. Reaction R02736 (Bxe_A3452, Bxe_B0215, Bxe_B1764), as in step 1 of reaction sequence 1.
Step 2: D-Glucono-1,5-lactone 6-phosphate => 6-Phospho-D-gluconate. Reaction R02035 (Bxe_A3453, Bxe_C0539, Bxe_A3304), as in step 2 of reaction sequence 1.
Step 3: 6-Phospho-D-gluconate => 2-Dehydro-3-deoxy-6-phospho-D-gluconate. 6-Phospho-D-gluconate <=> 2-Dehydro-3-deoxy-6-phospho-D-gluconate + H2O (R02036, EC 4.2.1.12). Catalysed by phosphogluconate dehydratase: Bxe_A0589.
Step 4: 2-Dehydro-3-deoxy-6-phospho-D-gluconate <=> D-Glyceraldehyde 3-phosphate + Pyruvate (R05605, EC 4.1.2.14). Catalysed by 2-dehydro-3-deoxyphosphogluconate aldolase / (4S)-4-hydroxy-2-oxoglutarate aldolase: Bxe_A0590.

Further reactions
* D-Fructose 1,6-bisphosphate <=> D-Glyceraldehyde 3-phosphate. D-Fructose 1,6-bisphosphate <=> Glycerone phosphate + D-Glyceraldehyde 3-phosphate (R01068, EC 4.1.2.13). Catalysed by fructose-bisphosphate aldolase, class I: Bxe_B1334; fructose-bisphosphate aldolase, class II: Bxe_A0691, Bxe_B2447.
* D-Ribose 5-phosphate <=> 5-Phospho-alpha-D-ribose 1-diphosphate. ATP + D-Ribose 5-phosphate <=> AMP + 5-Phospho-alpha-D-ribose 1-diphosphate (R01049, EC 2.7.6.1). Catalysed by ribose-phosphate pyrophosphokinase: Bxe_A4133.
* 2-Dehydro-3-deoxy-D-gluconate => 2-Dehydro-3-deoxy-6-phospho-D-gluconate. ATP + 2-Dehydro-3-deoxy-D-gluconate <=> ADP + 2-Dehydro-3-deoxy-6-phospho-D-gluconate (R01541, EC 2.7.1.45). Catalysed by 2-dehydro-3-deoxygluconokinase: Bxe_A1980, Bxe_A2336.
* D-Xylulose 5-phosphate => D-Glyceraldehyde 3-phosphate. D-Xylulose 5-phosphate + Orthophosphate <=> Acetyl phosphate + D-Glyceraldehyde 3-phosphate + H2O (R01621, EC 4.1.2.9). Catalysed by xylulose-5-phosphate/fructose-6-phosphate phosphoketolase: Bxe_B1345.
* D-Fructose 1,6-bisphosphate => D-Fructose 6-phosphate. D-Fructose 1,6-bisphosphate + H2O <=> D-Fructose 6-phosphate + Orthophosphate (R00762, EC 3.1.3.11). Catalysed by fructose-1,6-bisphosphatase I / sedoheptulose-1,7-bisphosphatase: Bxe_B2450; fructose-1,6-bisphosphatase I: Bxe_A0920, Bxe_B2450.
* alpha-D-Glucose 6-phosphate <=> beta-D-Fructose 6-phosphate (R02740, EC 5.3.1.9). Catalysed by glucose-6-phosphate isomerase: Bxe_A2287.
* D-Gluconic acid => 6-Phospho-D-gluconate. ATP + D-Gluconic acid <=> ADP + 6-Phospho-D-gluconate (R01737, EC 2.7.1.12). Catalysed by gluconokinase: Bxe_A0592.
* D-Gluconic acid <=> 2-Keto-D-gluconic acid. D-Gluconic acid + NADP+ <=> 2-Keto-D-gluconic acid + NADPH + H+ (R01739, EC 1.1.1.215). Catalysed by glyoxylate/hydroxypyruvate/2-ketogluconate reductase: Bxe_A1055, Bxe_A1982.
* D-Gluconic acid => 2-Keto-D-gluconic acid. D-Gluconic acid + FAD <=> 2-Keto-D-gluconic acid + FADH2 (R01741, EC 1.1.99.3). Catalysed by gluconate 2-dehydrogenase alpha chain: Bxe_A4095, Bxe_C0230; gluconate 2-dehydrogenase gamma chain: Bxe_A4094, Bxe_C0229; gluconate 2-dehydrogenase (acceptor) , cytochrome c subunit: Bxe_A4096, Bxe_B1689, Bxe_B2504.
* D-Glucono-1,5-lactone => D-Gluconic acid. D-Glucono-1,5-lactone + H2O <=> D-Gluconic acid (R01519, EC 3.1.1.17). Catalysed by gluconolactonase: Bxe_B0611, Bxe_B2153, Bxe_C0969.
* D-Ribose <=> D-Ribose 5-phosphate. ATP + D-Ribose <=> ADP + D-Ribose 5-phosphate (R01051, EC 2.7.1.15). Catalysed by ribokinase: Bxe_B0576, Bxe_B1401, Bxe_C1272, Bxe_C1282.
* alpha-D-Ribose 1-phosphate <=> D-Ribose 5-phosphate (R01057, EC 5.4.2.2). Catalysed by phosphoglucomutase: Bxe_B1518, Bxe_C0545; phosphomannomutase / phosphoglucomutase: Bxe_A3701.
* beta-D-Glucose <=> D-Glucono-1,5-lactone. beta-D-Glucose + NAD+ <=> D-Glucono-1,5-lactone + NADH + H+ (R01520, EC 1.1.1.47). Catalysed by glucose 1-dehydrogenase: Bxe_B0443.
* beta-D-Glucose <=> D-Glucono-1,5-lactone. beta-D-Glucose + NADP+ <=> D-Glucono-1,5-lactone + NADPH + H+ (R01521, EC 1.1.1.47). Catalysed by glucose 1-dehydrogenase: Bxe_B0443.
* 2-Deoxy-D-ribose 5-phosphate <=> D-Glyceraldehyde 3-phosphate. 2-Deoxy-D-ribose 5-phosphate <=> D-Glyceraldehyde 3-phosphate + Acetaldehyde (R01066, EC 4.1.2.4). Catalysed by deoxyribose-phosphate aldolase: Bxe_B1399, Bxe_C1275.
* Deoxyribose <=> 2-Deoxy-D-ribose 5-phosphate. 2-Deoxy-D-ribose 5-phosphate + ADP <=> Deoxyribose + ATP (R02750, EC 2.7.1.15). Catalysed by ribokinase: Bxe_B0576, Bxe_B1401, Bxe_C1272, Bxe_C1282.
* D-Glucose => D-Glucono-1,5-lactone. D-Glucose + Ubiquinone <=> D-Glucono-1,5-lactone + Ubiquinol (R06620, EC 1.1.5.2). Catalysed by quinoprotein glucose dehydrogenase: Bxe_A1505, Bxe_C0173.
* D-Ribose 1,5-bisphosphate => 5-Phospho-alpha-D-ribose 1-diphosphate. D-Ribose 1,5-bisphosphate + ATP <=> 5-Phospho-alpha-D-ribose 1-diphosphate + ADP (R06836, EC 2.7.4.23). Catalysed by ribose 1,5-bisphosphokinase: Bxe_B2176.

Compounds on the reference map, across all species
Pyruvate; D-Glucose; D-Fructose 6-phosphate; D-Ribose 5-phosphate; D-Glyceraldehyde 3-phosphate; 5-Phospho-alpha-D-ribose 1-diphosphate; D-Ribose; 3-Phospho-D-glycerate; D-Glucono-1,5-lactone; D-Ribulose 5-phosphate; 2-Dehydro-3-deoxy-D-gluconate; beta-D-Glucose; D-Xylulose 5-phosphate; D-Gluconic acid; D-Glycerate; D-Erythrose 4-phosphate; 6-Phospho-D-gluconate; D-Fructose 1,6-bisphosphate; D-Glyceraldehyde; alpha-D-Ribose 1-phosphate; 2-Phospho-D-glycerate; alpha-D-Glucose 6-phosphate; 2-Deoxy-D-ribose 1-phosphate; 2-Deoxy-D-ribose 5-phosphate; D-Ribose 1,5-bisphosphate; beta-D-Glucose 6-phosphate; D-Ribulose 1,5-bisphosphate; 6-Phospho-2-dehydro-D-gluconate; D-Glucono-1,5-lactone 6-phosphate; Deoxyribose; Sedoheptulose; 2-Amino-2-deoxy-D-gluconate; 2-Dehydro-3-deoxy-6-phospho-D-gluconate; Sedoheptulose 7-phosphate; D-arabino-Hex-3-ulose 6-phosphate; 2-Keto-D-gluconic acid; D-Glucosaminate-6-phosphate

This pathway is Pentose phosphate pathway - Paraburkholderia xenovorans LB400.
KEGG pathway bxe00030
Class: Metabolism > Carbohydrate metabolism

The pentose phosphate pathway is a process of glucose turnover that produces NADPH as reducing equivalents and pentoses as essential parts of nucleotides. There are two different phases in the pathway. One is irreversible oxidative phase in which glucose-6P is converted to ribulose-5P by oxidative decarboxylation, and NADPH is generated. The other is reversible non-oxidative phase in which phosphorylated sugars are interconverted to generate xylulose-5P, ribulose-5P, and ribose-5P. Phosphoribosyl pyrophosphate (PRPP) formed from ribose-5P is an activated compound used in the biosynthesis of histidine and purine/pyrimidine nucleotides. This pathway map also shows the Entner-Doudoroff pathway where 6-P-gluconate is dehydrated and then cleaved into pyruvate and glyceraldehyde-3P.

Modules complete in this genome
* Pentose phosphate pathway (Pentose phosphate cycle) (M00004)
* PRPP biosynthesis, ribose-5P => PRPP (M00005)
* Pentose phosphate pathway, oxidative phase, glucose-6P => ribulose-5P (M00006)
* Pentose phosphate pathway, non-oxidative phase, fructose-6P => ribose-5P (M00007)
* Entner-Doudoroff pathway, glucose-6P => glyceraldehyde-3P + pyruvate (M00008)

Related pathways
* Glycolysis / Gluconeogenesis; Pentose and glucuronate interconversions; Galactose metabolism; Purine metabolism; Pyrimidine metabolism; Histidine metabolism; Glyoxylate and dicarboxylate metabolism; Vitamin B6 metabolism
